Pathway: Styrene degradation - Ilumatobacter coccineus
KEGG pathway aym00643
Organism: Ilumatobacter coccineus (Prokaryotes > Bacteria > Actinomycetota > Ilumatobacter)
The steps and any description are KEGG's general ones. This genome's genes are matched to them by orthology.
Only part of this genome's gene assignments is listed here.
Class: Metabolism > Xenobiotics biodegradation and metabolism

Reactions
Acrylamide => Acrylic acid. Acrylic acid + Ammonia <=> Acrylamide + H2O (R05551, EC 3.5.1.4). Catalysed by amidase: YM304_11800.
2-Phenylacetamide => Phenylacetic acid. 2-Phenylacetamide + H2O <=> Phenylacetic acid + Ammonia (R02540, EC 3.5.1.4). Catalysed by amidase: YM304_11800.
